Pathway: Proteasome - Thermogladius calderae
KEGG pathway thg03050
Organism: Thermogladius calderae (Prokaryotes > Archaea > Thermoproteota > Thermogladius)
The steps and any description are KEGG's general ones. This genome's genes are matched to them by orthology.
Class: Genetic Information Processing > Folding, sorting and degradation

[Genes]
TCELL_0278: proteasome-activating nucleotidase [K03420]
TCELL_0409: proteasome subunit alpha [K03432; EC 3.4.25.1]
TCELL_0216: Proteasome beta subunit [K03433; EC 3.4.25.1]
TCELL_0226: Proteasome beta subunit [K03433; EC 3.4.25.1]
